Protein biosynthesis > organelle machinery > plastidial ribosome > large ribosomal subunit proteome > component psRPL14
Capsicum annuum, MapMan bin assignment (PLAZA 5.0)

Identifier: 17.7.2.1.12
Parent bin: Protein biosynthesis > organelle machinery > plastidial ribosome > large ribosomal subunit proteome

Genes assigned to this bin (3):
- CAN.G127.13
- CAN.G1595.1
- CAN.G327.21
